# Fructoselysine and Psicoselysine Degradation (SMP0645722)

Organism: Aeromonas media WS
Category: Metabolite Pathway / Metabolic
Propagated by homology from SMP0002063

## Description
Fructosamines are compounds that result from glycation reactions between a sugar and a primary amine, followed by isomerization via the Amadori rearrangement. In fructoselysine degradation, fructoselysine firstly converts to 1-[(5-Amino-5-carboxypentyl)amino]-1-deoxyfructose by protein frlC, and then 1-[(5-Amino-5-carboxypentyl)amino]-1-deoxyfructose is transformed to fructoselysine-6-phosphate by fructoselysine kinase which is powered by ATP. Fructoselysine-6-phosphate finally degrades to β-D-Glucose 6-phosphate and L-lysine by fructoselysine 6-phosphate deglycase.

## Compounds and other labels in the diagram
1-[(5-Amino-5-carboxypentyl)amino]-1-deoxyfructose; Fructoselysine; Fructoselysine-6-phosphate; L-Lysine; β-D-Glucose 6-phosphate